NADH dehydrogenase in Chloracidobacterium thermophilum B

Genome GCF_000226295.1 (Acidobacteriota); 13 of 15 orthologous groups present.

- NuoB, NADH:ubiquinone oxidoreductase 20 kD subunit (chain B) or related Fe-S oxidoreductase (COG0377; EC 7.1.1.2): CABTHER_RS05505 (WP_014099611.1, 177 aa), CABTHER_RS09185 (WP_014100356.1, 173 aa)
  a ubiquinone + NADH + 5 H(+)(in) = a ubiquinol + NAD(+) + 4 H(+)(out)
- NuoD, NADH:ubiquinone oxidoreductase 49 kD subunit (chain D) (COG0649; EC 7.1.1.2): CABTHER_RS05515 (WP_014099613.1, 419 aa), CABTHER_RS09985 (WP_187288433.1, 365 aa)
  a ubiquinone + NADH + 5 H(+)(in) = a ubiquinol + NAD(+) + 4 H(+)(out)
- NuoK, NADH:ubiquinone oxidoreductase subunit 11 or 4L (chain K) (COG0713; EC 7.1.1.2): CABTHER_RS06670 (WP_014099845.1, 100 aa), CABTHER_RS09970 (WP_049787523.1, 115 aa)
  a ubiquinone + NADH + 5 H(+)(in) = a ubiquinol + NAD(+) + 4 H(+)(out)
- NuoA, NADH:ubiquinone oxidoreductase subunit 3 (chain A) (COG0838; EC 7.1.1.2): CABTHER_RS05500 (WP_148264058.1, 116 aa), CABTHER_RS09190 (WP_014100357.1, 138 aa)
  a ubiquinone + NADH + 5 H(+)(in) = a ubiquinol + NAD(+) + 4 H(+)(out)
- NuoJ, NADH:ubiquinone oxidoreductase subunit 6 (chain J) (COG0839; EC 7.1.1.2): CABTHER_RS06680 (WP_014099847.1, 165 aa), CABTHER_RS09975 (WP_014100517.1, 194 aa)
  a ubiquinone + NADH + 5 H(+)(in) = a ubiquinol + NAD(+) + 4 H(+)(out)
- NuoC, NADH:ubiquinone oxidoreductase 27 kD subunit (chain C) (COG0852; EC 7.1.1.2): CABTHER_RS05510 (WP_014099612.1, 172 aa), CABTHER_RS15945 (WP_014100520.1, 265 aa)
  a ubiquinone + NADH + 5 H(+)(in) = a ubiquinol + NAD(+) + 4 H(+)(out)
- NuoH, NADH:ubiquinone oxidoreductase subunit 1 (chain H) (COG1005; EC 7.1.1.2): CABTHER_RS08185 (WP_014100153.1, 340 aa)
  a ubiquinone + NADH + 5 H(+)(in) = a ubiquinol + NAD(+) + 4 H(+)(out)
- NuoN, NADH:ubiquinone oxidoreductase subunit 2 (chain N) (COG1007; EC 7.1.1.2): CABTHER_RS00730 (WP_014098660.1, 502 aa), CABTHER_RS09955 (WP_014100513.1, 531 aa)
  a ubiquinone + NADH + 5 H(+)(in) = a ubiquinol + NAD(+) + 4 H(+)(out)
- NuoM, NADH:ubiquinone oxidoreductase subunit 4 (chain M) (COG1008; EC 7.1.1.2): CABTHER_RS06660 (WP_014099843.1, 500 aa), CABTHER_RS09960 (WP_014100514.1, 607 aa)
  a ubiquinone + NADH + 5 H(+)(in) = a ubiquinol + NAD(+) + 4 H(+)(out)
- NuoL, Membrane H+-translocase/NADH:ubiquinone oxidoreductase subunit 5 (chain L)/Multisubunit Na+/H+ antiporter, MnhA subunit (COG1009; EC 7.1.1.2): CABTHER_RS06665 (WP_014099844.1, 644 aa), CABTHER_RS09965 (WP_014100515.1, 770 aa)
  a ubiquinone + NADH + 5 H(+)(in) = a ubiquinol + NAD(+) + 4 H(+)(out)
- NuoI, Formate hydrogenlyase subunit 6/NADH:ubiquinone oxidoreductase 23 kD subunit (chain I) (COG1143; EC 7.1.1.2): CABTHER_RS02315 (WP_014098966.1, 183 aa), CABTHER_RS10715 (WP_187288378.1, 173 aa), CABTHER_RS11040 (WP_014100725.1, 168 aa)
  a ubiquinone + NADH + 5 H(+)(in) = a ubiquinol + NAD(+) + 4 H(+)(out)
- NuoF, NADH:ubiquinone oxidoreductase, NADH-binding 51 kD subunit (chain F) (COG1894; EC 7.1.1.2): CABTHER_RS07600 (WP_014100032.1, 424 aa)
  a ubiquinone + NADH + 5 H(+)(in) = a ubiquinol + NAD(+) + 4 H(+)(out)
- NuoE, NADH:ubiquinone oxidoreductase 24 kD subunit (chain E) (COG1905; EC 7.1.1.2): CABTHER_RS05520 (WP_014099614.1, 160 aa)
  a ubiquinone + NADH + 5 H(+)(in) = a ubiquinol + NAD(+) + 4 H(+)(out)
Not found in this genome: NuoG (COG1034), NDUFA12 (COG3761)
